Organism: Corynebacterium poyangense. Proteins placed by automatic annotation (unreviewed entries).

Sub-pathway: CDP-diacylglycerol from sn-glycerol 3-phosphate
Step 3 of 3: phosphatidate cytidylyltransferase (EC 2.7.7.41). Genes: GP475_07290 (A0A7H0SPI5)
  a 1,2-diacyl-sn-glycero-3-phosphate + CTP + H(+) = a CDP-1,2-diacyl-sn-glycerol + diphosphate [RHEA:16229]

Pathway: CDP-diacylglycerol biosynthesis (phospholipid metabolism) in Corynebacterium poyangense.
